Pathway: Pentose and glucuronate interconversions - Drosophila serrata
KEGG pathway dsr00040
Organism: Drosophila serrata (Eukaryotes > Animals > Insects > Diptera)
The steps and any description are KEGG's general ones. This genome's genes are matched to them by orthology.
Class: Metabolism > Carbohydrate metabolism

[Glucuronate pathway (uronate pathway) (module M00014, complete in this genome)]
1) UDP-glucose <=> UDP-glucuronate. UDP-glucose + H2O + 2 NAD+ <=> UDP-glucuronate + 2 NADH + 2 H+ (R00286, EC 1.1.1.22). Catalysed by UDPglucose 6-dehydrogenase: sgl (110178764).
2) UDP-glucuronate <=> beta-D-Glucuronoside. UDP-glucuronate + ROH <=> UDP + beta-D-Glucuronoside (R01383, EC 2.4.1.17). Catalysed by glucuronosyltransferase: Ugt36D1 (110176868), Ugt36E1 (110176940), Ugt36F1 (110176967), Ugt301D1 (110178122), 110179318, Ugt49C1 (110180382), 110181113, 110181119, 110181120, 110181121, 110181122, 110181123, 110181135, 110181136, 110181138, Ugt307A1 (110181204), Ugt36A1 (110182604), 110184859, Ugt37E1 (110184879), Ugt37D1 (110184890), Ugt316A1 (110185287), 110185578, 110185580, Ugt37B1 (110185768), 110187702, 110187703, 110187778, Ugt35A1 (110187807), 110187808, Ugt303A1 (110187810), Ugt302K1 (110187856), 110187858, Ugt49B2 (110188473), Ugt35D1 (110191369), Ugt317A1 (110191572).
3) beta-D-Glucuronoside => D-Glucuronate. H2O + beta-D-Glucuronoside <=> D-Glucuronate + Alcohol (R01478, EC 3.2.1.31). Catalysed by beta-glucuronidase: 110184074, betaGlu (110188596).
4) D-Glucuronate <=> L-Gulonate. L-Gulonate + NADP+ <=> D-Glucuronate + NADPH + H+ (R01481, EC 1.1.1.2). Catalysed by alcohol dehydrogenase (NADP+): 110188410.
5) L-Gulonate <=> 3-Dehydro-L-gulonate. L-Gulonate + NAD+ <=> 3-Dehydro-L-gulonate + NADH + H+ (R02640, EC 1.1.1.45). Catalysed by L-gulonate 3-dehydrogenase: Had2 (110180150), Had1 (110191959).
6) 3-Dehydro-L-gulonate <=> L-Xylulose. 3-Dehydro-L-gulonate <=> L-Xylulose + CO2 (R01905, EC 4.1.1.34). Catalysed by dehydro-L-gulonate decarboxylase: 110178660.
7) L-Xylulose <=> Xylitol. Xylitol + NADP+ <=> L-Xylulose + NADPH + H+ (R01904, EC 1.1.1.10). Catalysed by L-xylulose reductase: 110179463.
8) Xylitol <=> D-Xylulose. Xylitol + NAD+ <=> D-Xylulose + NADH + H+ (R01896, EC 1.1.1.14). Catalysed by L-iditol 2-dehydrogenase: Sodh1 (110177132), Sodh2 (110187689).
9) D-Xylulose <=> D-Xylulose 5-phosphate. ATP + D-Xylulose <=> ADP + D-Xylulose 5-phosphate (R01639, EC 2.7.1.17). Catalysed by xylulokinase: 110191412.

[Further reactions]
- D-Glucose 1-phosphate => UDP-glucose. UTP + D-Glucose 1-phosphate <=> Diphosphate + UDP-glucose (R00289, EC 2.7.7.9). Catalysed by UTP--glucose-1-phosphate uridylyltransferase: UGP (110190819).
- Xylitol <=> D-Xylose. Xylitol + NADP+ <=> D-Xylose + NADPH + H+ (R01431, EC 1.1.1.21). Catalysed by aldehyde reductase: Akr1B (110181229), 110181252, 110183645, 110189344, 110190807.
- D-Xylose => D-Xylonolactone. D-Xylose + NADP+ <=> D-Xylonolactone + NADPH + H+ (R01430, EC 1.1.1.179). Catalysed by dihydrodiol dehydrogenase / D-xylose 1-dehydrogenase (NADP): 110184938, 110187287, 110187308.
- D-Ribulose 5-phosphate <=> D-Xylulose 5-phosphate (R01529, EC 5.1.3.1). Catalysed by ribulose-phosphate 3-epimerase: Rpe (110191536).
- D-Ribulose <=> D-Ribulose 5-phosphate. ATP + D-Ribulose <=> ADP + D-Ribulose 5-phosphate (R01526, EC 2.7.1.47). Catalysed by D-ribulokinase: 110183640.
- L-Arabitol <=> L-Arabinose. L-Arabitol + NAD+ <=> L-Arabinose + NADH + H+ (R01758, EC 1.1.1.21). Catalysed by aldehyde reductase: Akr1B, 110181252, 110183645, 110189344, 110190807.
- L-Arabitol <=> L-Arabinose. L-Arabitol + NADP+ <=> L-Arabinose + NADPH + H+ (R01759, EC 1.1.1.21). Catalysed by aldehyde reductase: Akr1B, 110181252, 110183645, 110189344, 110190807.

[Modules complete in this genome]
- Glucuronate pathway (uronate pathway) (M00014)
